# Styrene degradation - Qipengyuania flava
KEGG pathway efv00643
Organism: Qipengyuania flava (Prokaryotes > Bacteria > Alphaproteobacteria > Qipengyuania)
Derived from the reference map by orthology, which does not show that the pathway is active here.
Class: Metabolism > Xenobiotics biodegradation and metabolism

Reactions
  4-Maleylacetoacetate <=> 4-Fumarylacetoacetate (R03181, EC 5.2.1.2). Catalysed by maleylacetoacetate isomerase: maiA (CHH26_05185).
  4-Fumarylacetoacetate => Fumarate + Acetoacetate. Acetoacetate + Fumarate <=> 4-Fumarylacetoacetate + H2O (R01364, EC 3.7.1.2). Catalysed by fumarylacetoacetate (FAA) hydrolase: CHH26_05180.
  Acrylamide => Acrylic acid. Acrylic acid + Ammonia <=> Acrylamide + H2O (R05551, EC 3.5.1.4). Catalysed by amidase: CHH26_06440.
  2-Phenylacetamide => Phenylacetic acid. 2-Phenylacetamide + H2O <=> Phenylacetic acid + Ammonia (R02540, EC 3.5.1.4). Catalysed by amidase: CHH26_06440.
